# Bacterial secretion system - Acinetobacter vivianii
KEGG pathway aviv03070
Organism: Acinetobacter vivianii (Prokaryotes > Bacteria > other Gammaproteobacteria > Acinetobacter)
Genes are placed on KEGG's reference pathway by orthology. The organism may not use every step.
Class: Environmental Information Processing > Membrane transport

[Genes]
- LF296_05875: TolC family protein [K12340]
- gspD (LF296_17060): type II secretion system secretin GspD [K02453]
- LF296_17065: type II secretion system protein N [K02452]
- gspF (LF296_16550): type II secretion system inner membrane protein GspF [K02455]
- LF296_09765: type II secretion system protein [K02456]
- gspG (LF296_16545): type II secretion system major pseudopilin GspG [K02456]
- LF296_09760: type II secretion system protein [K02458]
- gspJ (LF296_09755): type II secretion system minor pseudopilin GspJ [K02459]
- gspK (LF296_09750): type II secretion system minor pseudopilin GspK [K02460]
- gspL (LF296_07020): type II secretion system protein GspL [K02461]
- gspE (LF296_03535): type II secretion system ATPase GspE [K02454; EC 7.4.2.8]
- LF296_10035: GspE/PulE family protein [K02454; EC 7.4.2.8]
- secD (LF296_15620): protein translocase subunit SecD [K03072]
- secF (LF296_15625): protein translocase subunit SecF [K03074]
- secE (LF296_17010): preprotein translocase subunit SecE [K03073]
- secG (LF296_16765): preprotein translocase subunit SecG [K03075]
- secY (LF296_02120): preprotein translocase subunit SecY [K03076]
- yajC (LF296_15615): preprotein translocase subunit YajC [K03210]
- yidC (LF296_18450): membrane protein insertase YidC [K03217]
- secA (LF296_15295): preprotein translocase subunit SecA [K03070; EC 7.4.2.8]
- ftsY (LF296_09550): signal recognition particle-docking protein FtsY [K03110]
- secB (LF296_02755): protein-export chaperone SecB [K03071]
- ffh (LF296_04215): signal recognition particle protein [K03106; EC 3.6.5.4]
- tatA (LF296_02390): Sec-independent protein translocase subunit TatA [K03116]
- tatB (LF296_02385): Sec-independent protein translocase protein TatB [K03117]
- tatC (LF296_02380): twin-arginine translocase subunit TatC [K03118]
- LF296_06670: type VI secretion system Vgr family protein [K11904]
- LF296_09985: type VI secretion system Vgr family protein [K11904]
- LF296_10455: type VI secretion system Vgr family protein [K11904]
- LF296_10960: type VI secretion system Vgr family protein [K11904]
- LF296_12410: type VI secretion system Vgr family protein [K11904]
- LF296_05535: type VI secretion system tube protein Hcp [K11903]
- tssM (LF296_05560): type VI secretion system membrane subunit TssM [K11891]
- icmH (LF296_05500): type IVB secretion system protein IcmH/DotU [K11892]
- tssH (LF296_05515): type VI secretion system ATPase TssH [K11907]
